Organism: Brevibacillus brevis NBRC 100599. Proteins placed by automatic annotation (unreviewed entries).

Sub-pathway: phosphatidylglycerol from CDP-diacylglycerol
Step 1 of 2: CDP-diacylglycerol--glycerol-3-phosphate 1-phosphatidyltransferase (EC 2.7.8.5). Genes: pgsA (BBR47_33990, C0ZF17)
  a CDP-1,2-diacyl-sn-glycerol + sn-glycerol 3-phosphate = a 1,2-diacyl-sn-glycero-3-phospho-(1'-sn-glycero-3'-phosphate) + CMP + H(+) [RHEA:12593]

Not placed at a step:
Other members. Genes: BBR47_54230 (C0Z751)

Pathway: phosphatidylglycerol biosynthesis (phospholipid metabolism) in Brevibacillus brevis NBRC 100599.
